A KEGG organism pathway
Organism: Paludibacterium flexuosum (Prokaryotes > Bacteria > Betaproteobacteria > Paludibacterium)
Genes are placed on KEGG's reference pathway by orthology. The organism may not use every step.
Only part of this genome's gene assignments is listed here.

## Reactions
Acetyl-CoA => Malonyl-CoA. ATP + Acetyl-CoA + HCO3- <=> ADP + Orthophosphate + Malonyl-CoA (R00742, EC 6.4.1.2). Catalysed by acetyl-CoA carboxylase, biotin carboxylase subunit: accC (THUN1379_15240); acetyl-CoA carboxylase carboxyl transferase subunit beta: accD (THUN1379_01010).
Fumarate <=> (S)-Malate. (S)-Malate <=> Fumarate + H2O (R01082, EC 4.2.1.2). Catalysed by fumarate hydratase, class II: fumC (THUN1379_06420).
Succinate => Succinyl-CoA. ATP + Succinate + CoA <=> ADP + Orthophosphate + Succinyl-CoA (R00405, EC 6.2.1.5). Catalysed by succinyl-CoA synthetase alpha subunit: sucD (THUN1379_31650); succinyl-CoA synthetase beta subunit: sucC (THUN1379_31640).
2-Oxoglutarate => Isocitrate. Isocitrate + NADP+ <=> 2-Oxoglutarate + CO2 + NADPH + H+ (R00267, EC 1.1.1.42). Catalysed by isocitrate dehydrogenase: icd (THUN1379_15750).
Isocitrate => cis-Aconitate. Isocitrate <=> cis-Aconitate + H2O (R01900, EC 4.2.1.3). Catalysed by aconitate hydratase 2 / 2-methylisocitrate dehydratase: acnB (THUN1379_09670).
cis-Aconitate => Citrate. Citrate <=> cis-Aconitate + H2O (R01325, EC 4.2.1.3). Catalysed by aconitate hydratase 2 / 2-methylisocitrate dehydratase: acnB.
Acetate => Acetyl-CoA. ATP + Acetate + CoA <=> AMP + Diphosphate + Acetyl-CoA (R00235, EC 6.2.1.1). Catalysed by acetyl-CoA synthetase: acs (THUN1379_00440).

Name of this pathway: Carbon fixation pathways in prokaryotes - Paludibacterium flexuosum
KEGG pathway pflx00720
Class: Metabolism > Energy metabolism
